IMP biosynthesis via de novo pathway in Acinetobacter higginsii

Class: Purine metabolism. Proteins placed by automatic annotation (unreviewed entries).

Sub-pathway: IMP from 5-formamido-1-(5-phospho-D-ribosyl)imidazole-4-carboxamide
Step 1 of 1: IMP cyclohydrolase (EC 3.5.4.10); phosphoribosylaminoimidazolecarboxamide formyltransferase (EC 2.1.2.3). Genes: purH (F902_03150, N9SYE5)
  IMP + H2O = 5-formamido-1-(5-phospho-D-ribosyl)imidazole-4-carboxamide [RHEA:18445]
  (6R)-10-formyltetrahydrofolate + 5-amino-1-(5-phospho-beta-D-ribosyl)imidazole-4-carboxamide = 5-formamido-1-(5-phospho-D-ribosyl)imidazole-4-carboxamide + (6S)-5,6,7,8-tetrahydrofolate [RHEA:22192]

Sub-pathway: N(1)-(5-phospho-D-ribosyl)glycinamide from 5-phospho-alpha-D-ribose 1-diphosphate
Step 1 of 2: amidophosphoribosyltransferase (EC 2.4.2.14). Genes: purF (F902_01962, N9T2L9)
  5-phospho-beta-D-ribosylamine + L-glutamate + diphosphate = 5-phospho-alpha-D-ribose 1-diphosphate + L-glutamine + H2O [RHEA:14905]
Step 2 of 2: phosphoribosylamine--glycine ligase (EC 6.3.4.13). Genes: purD (F902_03151, N9SN72)
  5-phospho-beta-D-ribosylamine + glycine + ATP = N(1)-(5-phospho-beta-D-ribosyl)glycinamide + ADP + phosphate + H(+) [RHEA:17453]

Sub-pathway: N(2)-formyl-N(1)-(5-phospho-D-ribosyl)glycinamide from N(1)-(5-phospho-D-ribosyl)glycinamide (10-formyl THF route)
Step 1 of 1: phosphoribosylglycinamide formyltransferase 1 (EC 2.1.2.2). Genes: purN (F902_03237, N9SYK6)
  N(1)-(5-phospho-beta-D-ribosyl)glycinamide + (6R)-10-formyltetrahydrofolate = N(2)-formyl-N(1)-(5-phospho-beta-D-ribosyl)glycinamide + (6S)-5,6,7,8-tetrahydrofolate + H(+) [RHEA:15053]

Sub-pathway: N(2)-formyl-N(1)-(5-phospho-D-ribosyl)glycinamide from N(1)-(5-phospho-D-ribosyl)glycinamide (formate route)
Step 1 of 1: phosphoribosylglycinamide formyltransferase 2 (EC 6.3.1.21). Genes: purT (F902_01991, N9RI25)
  N(1)-(5-phospho-beta-D-ribosyl)glycinamide + formate + ATP = N(2)-formyl-N(1)-(5-phospho-beta-D-ribosyl)glycinamide + ADP + phosphate + H(+) [RHEA:24829]

Sub-pathway: 5-amino-1-(5-phospho-D-ribosyl)imidazole from N(2)-formyl-N(1)-(5-phospho-D-ribosyl)glycinamide
Step 1 of 2: phosphoribosylformylglycinamidine synthase (EC 6.3.5.3). Genes: purL (F902_03213, N9SNC0)
  N(2)-formyl-N(1)-(5-phospho-beta-D-ribosyl)glycinamide + L-glutamine + ATP + H2O = 2-formamido-N(1)-(5-O-phospho-beta-D-ribosyl)acetamidine + L-glutamate + ADP + phosphate + H(+) [RHEA:17129]
Step 2 of 2: phosphoribosylformylglycinamidine cyclo-ligase (EC 6.3.3.1). Genes: purM (F902_03236, N9T8F4)
  2-formamido-N(1)-(5-O-phospho-beta-D-ribosyl)acetamidine + ATP = 5-amino-1-(5-phospho-beta-D-ribosyl)imidazole + ADP + phosphate + H(+) [RHEA:23032]

Sub-pathway: 5-amino-1-(5-phospho-D-ribosyl)imidazole-4-carboxylate from 5-amino-1-(5-phospho-D-ribosyl)imidazole (N5-CAIR route)
Step 1 of 2: 5-(carboxyamino)imidazole ribonucleotide synthase (EC 6.3.4.18). Genes: purK (F902_01256, N9SXU3)
  5-amino-1-(5-phospho-beta-D-ribosyl)imidazole + hydrogencarbonate + ATP = 5-carboxyamino-1-(5-phospho-D-ribosyl)imidazole + ADP + phosphate + 2 H(+) [RHEA:19317]
Step 2 of 2: 5-(carboxyamino)imidazole ribonucleotide mutase (EC 5.4.99.18). Genes: purE (F902_01255, N9T7X1)
  5-carboxyamino-1-(5-phospho-D-ribosyl)imidazole + H(+) = 5-amino-1-(5-phospho-D-ribosyl)imidazole-4-carboxylate [RHEA:13193]

Sub-pathway: 5-amino-1-(5-phospho-D-ribosyl)imidazole-4-carboxamide from 5-amino-1-(5-phospho-D-ribosyl)imidazole-4-carboxylate
Step 1 of 2: phosphoribosylaminoimidazolesuccinocarboxamide synthase (EC 6.3.2.6). Genes: purC (F902_01172, N9RRR7)
  5-amino-1-(5-phospho-D-ribosyl)imidazole-4-carboxylate + L-aspartate + ATP = (2S)-2-[5-amino-1-(5-phospho-beta-D-ribosyl)imidazole-4-carboxamido]succinate + ADP + phosphate + 2 H(+) [RHEA:22628]
Step 2 of 2: adenylosuccinate lyase (EC 4.3.2.2). Genes: F902_01737 (N9T657)
  (2S)-2-[5-amino-1-(5-phospho-beta-D-ribosyl)imidazole-4-carboxamido]succinate = 5-amino-1-(5-phospho-beta-D-ribosyl)imidazole-4-carboxamide + fumarate [RHEA:23920]
  N(6)-(1,2-dicarboxyethyl)-AMP = fumarate + AMP [RHEA:16853]

Sub-pathway: formate from 10-formyl-5,6,7,8-tetrahydrofolate
Step 1 of 1: formyltetrahydrofolate deformylase (EC 3.5.1.10). Genes: purU (F902_00191, N9TEL6)
  (6R)-10-formyltetrahydrofolate + H2O = (6S)-5,6,7,8-tetrahydrofolate + formate + H(+) [RHEA:19833]
